Organism: Pseudidiomarina marina. Proteins placed by automatic annotation (unreviewed entries).

Sub-pathway: UDP-N-acetyl-alpha-D-glucosamine from N-acetyl-alpha-D-glucosamine 1-phosphate
Step 1 of 1: UDP-N-acetylglucosamine diphosphorylase (EC 2.7.7.23); glucosamine-1-phosphate N-acetyltransferase (EC 2.3.1.157). Genes: glmU (CWI76_08345, A0A432YGN1)
  N-acetyl-alpha-D-glucosamine 1-phosphate + UTP + H(+) = UDP-N-acetyl-alpha-D-glucosamine + diphosphate [RHEA:13509]
  alpha-D-glucosamine 1-phosphate + acetyl-CoA = N-acetyl-alpha-D-glucosamine 1-phosphate + CoA + H(+) [RHEA:13725]

Pathway: UDP-N-acetyl-alpha-D-glucosamine biosynthesis (nucleotide-sugar biosynthesis) in Pseudidiomarina marina.
